AGORA2 Yersinia frederiksenii ATCC 33641: Nucleotide interconversion
Organism: Yersinia frederiksenii ATCC 33641
82 reactions and 54 genes.

1. 2,3-Cyclic UMP 3-nucleotidohydrolase (23PDE2), EC 3.1.4.16
   2,3-cyclic UMP(1-) + Water → 3-UMP(2-) + proton  (cytosol)
   Genes: g.1009.peg.3329 or g.1009.peg.1620

2. 2,3-Cyclic CMP 3-nucleotidohydrolase (23PDE4), EC 3.1.4.16
   2,3-Cyclic CMP + Water → 3-cmp + proton  (cytosol)
   Genes: g.1009.peg.3329 or g.1009.peg.1620

3. 2,3-Cyclic AMP 3-nucleotidohydrolase (23PDE7), EC 3.1.4.16
   2,3-Cyclic AMP + Water → 3-AMP(2-) + proton  (cytosol)
   Genes: g.1009.peg.1620 or g.1009.peg.3329

4. 2,3-Cyclic GMP 3-nucleotidohydrolase (23PDE9), EC 3.1.4.16
   2,3-Cyclic GMP + Water → 3-GMP + proton  (cytosol)
   Genes: g.1009.peg.3329 or g.1009.peg.1620

5. deoxycytidine kinase (ADAD), EC 2.7.1.74
   ATP + Deoxycytidine ⇌ ADP + dCMP + proton  (cytosol)

6. Cytidylate Kinase (dCMP) (CYTK2), EC 2.7.4.13, 2.7.4.14, 2.7.4.25
   ATP + dCMP ⇌ ADP + dCDP  (cytosol)
   Genes: g.1009.peg.717

7. adenylate kinase (dCTP) (ADK8)
   AMP + dCTP ⇌ ADP + dCDP  (cytosol)
   Genes: 349966.5.1500_17.peg

8. Nucleoside-Diphosphate Kinase (ATP:dCDP) (NDPK7), EC 2.7.4.6
   ATP + dCDP ⇌ ADP + dCTP  (cytosol)
   Genes: g.1009.peg.2

9. dCTP deaminase (DCTPD), EC 3.5.4.13
   dCTP + Water + proton → dUTP + Ammonium  (cytosol)
   Genes: g.1009.peg.3093

10. adenylate kinase (dUTP) (ADK11)
   AMP + dUTP ⇌ ADP + dUDP  (cytosol)
   Genes: 349966.5.1500_17.peg

11. Nucleoside-Diphosphate Kinase (ATP:dUDP) (NDPK6), EC 2.7.4.6
   ATP + dUDP ⇌ ADP + dUTP  (cytosol)
   Genes: g.1009.peg.2

12. ATP:dUMP Phosphotransferase (URIDK3), EC 3.2.1.18
   ATP + dUMP ⇌ ADP + dUDP  (cytosol)
   Genes: g.1009.peg.1792 or g.1009.peg.3572

13. Adenylate Kinase (ADK1), EC 2.7.4.3
   AMP + ATP ⇌ 2 ADP  (cytosol)
   Genes: 349966.5.1500_17.peg

14. adenylate kinase (Inorganic triphosphate) (ADK2), EC 2.7.4.3
   AMP + triphosphate(5-) ⇌ ADP + Diphosphate  (cytosol)
   Genes: g.1009.peg.445

15. Adentylate Kinase (GTP) (ADK3), EC 2.7.4.10, 2.7.4.4
   AMP + GTP ⇌ ADP + GDP  (cytosol)
   Genes: 349966.5.1500_17.peg

16. Adenylate Cyclase (ADNCYC), EC 4.6.1.1
   ATP → 3,5-cyclic AMP(1-) + Diphosphate  (cytosol)
   Genes: (g.1009.peg.1047 or g.1009.peg.1803 or g.1009.peg.1631) or (g.1009.peg.1631 or g.1009.peg.1803 or g.1009.peg.1047)

17. 3, 5-Cyclic-Nucleotide Phosphodiesterase (PDE1), EC 3.1.4.17, 3.1.4.53
   3,5-cyclic AMP(1-) + Water → AMP + proton  (cytosol)
   Genes: g.1009.peg.1125 or g.1009.peg.3077

18. ADPribose Diphosphatase (ADPRDP), EC 3.6.1.13
   ADPribose + Water → AMP + 2 proton + alpha-D-Ribose 5-phosphate  (cytosol)
   Genes: g.1009.peg.1089

19. Adenylyl-Selenate Kinase (ADSELK), EC 2.7.1.25
   Adenylylselenate + ATP → 3-Phosphoadenylylselenate + ADP + proton  (cytosol)
   Genes: 349966.3.peg.118

20. AMP nucleosidase (AMPN), EC 3.2.2.4
   AMP + Water → Adenine + alpha-D-Ribose 5-phosphate  (cytosol)
   Genes: g.1009.peg.2438

21. Purine-Nucleoside Phosphorylase (Adenosine) (PUNP1), EC 2.4.2.1
   Adenosine + hydrogenphosphate ⇌ Adenine + alpha-D-Ribose 1-phosphate  (cytosol)
   Genes: (g.1009.peg.1218 or g.1009.peg.441) or g.1009.peg.3416

22. Purine-Nucleoside Phosphorylase (Xanthosine) (PUNP7), EC 2.4.2.-, 2.4.2.1
   hydrogenphosphate + xanthosine ⇌ alpha-D-Ribose 1-phosphate + Xanthine  (cytosol)
   Genes: (g.1009.peg.441 or g.1009.peg.1218) or g.1009.peg.3416

23. Ap4A hydrolase (AP4AH), EC 3.6.1.41
   P(1),P(4)-bis(5-adenosyl) tetraphosphate(4-) + Water → 2 ADP + 2 proton  (cytosol)
   Genes: g.1009.peg.1088

24. 3, 5-Bisphosphate Nucleotidase (BPNT), EC 3.1.3.7, 3.1.3.97
   Water + adenosine 3,5-bismonophosphate(4-) → AMP + hydrogenphosphate  (cytosol)
   Genes: g.1009.peg.1440

25. ATPcytidine 5-Phosphotransferase (CYTDK1), EC 2.7.1.213, 2.7.1.48
   ATP + Cytidine → ADP + CMP + proton  (cytosol)
   Genes: g.1009.peg.3244 or g.1009.peg.1432

26. cytidine kinase (GTP) (CYTDK2), EC 2.7.1.213, 2.7.1.48
   Cytidine + GTP → CMP + GDP + proton  (cytosol)
   Genes: g.1009.peg.3244 or g.1009.peg.1432

27. Cytidylate Kinase (CMP) (CYTK1), EC 2.7.4.14, 2.7.4.25
   ATP + CMP ⇌ ADP + CDP  (cytosol)
   Genes: g.1009.peg.717

28. adenylate kinase (CTP) (ADK5)
   AMP + CTP ⇌ ADP + CDP  (cytosol)
   Genes: 349966.5.1500_17.peg

29. Nucleoside-Diphosphate Kinase (ATP:CDP) (NDPK3), EC 2.7.4.6
   ATP + CDP ⇌ ADP + CTP  (cytosol)
   Genes: g.1009.peg.2

30. dCTP deaminase (DCTPD2), EC 3.5.4.13
   CTP + Water + proton → Ammonium + UTP  (cytosol)
   Genes: g.1009.peg.3093

31. CTP Synthase (NH3) (CTPS1), EC 6.3.4.2
   ATP + Ammonium + UTP → ADP + CTP + 2 proton + hydrogenphosphate  (cytosol)
   Genes: g.1009.peg.315 or g.1009.peg.3671

32. ribonucleoside-triphosphate reductase (CTP) (RNTR3), EC 1.17.4.2
   CTP + Reduced thioredoxin → dCTP + Water + Oxidized thioredoxin  (cytosol)
   Genes: g.1009.peg.1305

33. UTPcytidine 5-phosphotransferase (CYTDK4), EC 2.7.1.48
   Cytidine + UTP → CMP + proton + UDP  (cytosol)
   Genes: g.1009.peg.3244 or g.1009.peg.1432

34. Nucleoside-Diphosphate Kinase (ATP:UDP) (NDPK2), EC 2.7.4.6
   ATP + UDP ⇌ ADP + UTP  (cytosol)
   Genes: 349966.5.1625_16.peg

35. ribonucleoside-triphosphate reductase (UTP) (RNTR4), EC 1.17.4.2
   Reduced thioredoxin + UTP → dUTP + Water + Oxidized thioredoxin  (cytosol)
   Genes: g.1009.peg.1305

36. Uridine triphosphate:AMP phosphotransferase (UTPATPT), EC 2.7.4.10
   AMP + UTP ⇌ ADP + UDP  (cytosol)
   Genes: 349966.5.1500_17.peg

37. Ribonucleoside-Diphosphate Reductase (CDP) (RNDR3), EC 1.17.4.1
   CDP + Reduced thioredoxin → dCDP + Water + Oxidized thioredoxin  (cytosol)
   Genes: g.1009.peg.3643 or (g.1009.peg.2101 and g.1009.peg.2219 and g.1009.peg.2991) or g.1009.peg.3600

38. Deoxyguanylate Kinase (dGMP:ATP) (DGK1), EC 2.7.4.12, 2.7.4.13, 2.7.4.8
   ATP + dGMP ⇌ ADP + dGDP  (cytosol)
   Genes: (g.1009.peg.3572 or g.1009.peg.1792) or (g.1009.peg.3572 or g.1009.peg.1792)

39. adenylate kinase (dGTP) (ADK9)
   AMP + dGTP ⇌ ADP + dGDP  (cytosol)
   Genes: 349966.5.1500_17.peg

40. Nucleoside-Diphosphate Kinase (ATP:dGDP) (NDPK5), EC 2.7.4.6
   ATP + dGDP ⇌ ADP + dGTP  (cytosol)
   Genes: g.1009.peg.2

41. Deoxyuridine Kinase (ATP:Deoxyuridine) (DURIK1), EC 2.7.1.145, 2.7.1.21
   ATP + Deoxyuridine → ADP + dUMP + proton  (cytosol)
   Genes: g.1009.peg.2424

42. Thymidylate Synthase (TMDS), EC 2.1.1.45
   dUMP + 5,10-Methylenetetrahydrofolate → 7,8-Dihydrofolate + dTMP  (cytosol)
   Genes: 349966.5.679_20.peg

43. DTMP Kinase (DTMPK), EC 2.7.4.12, 2.7.4.13, 2.7.4.9
   ATP + dTMP → ADP + dTDP  (cytosol)
   Genes: g.1009.peg.3134 or g.1009.peg.2319

44. adenylate kinase (dTTP) (ADK10)
   AMP + dTTP ⇌ ADP + dTDP  (cytosol)
   Genes: 349966.5.1500_17.peg

45. Nucleoside-Diphosphate Kinase (ATP:dTDP) (NDPK4), EC 2.7.4.6
   ATP + dTDP ⇌ ADP + dTTP  (cytosol)
   Genes: g.1009.peg.2

46. Deoxyuridine Phosphorylase (DURIPP), EC 2.4.2.1, 2.4.2.2, 2.4.2.3, 2.4.2.4
   Deoxyuridine + hydrogenphosphate ⇌ 2-Deoxy-D-ribose 1-phosphate + uracil  (cytosol)
   Genes: g.1009.peg.441 or g.1009.peg.1218

47. guanosine-5-triphosphate,3-diphosphate diphosphatase (GTPDPDP), EC 3.6.1.40
   Guanosine 3-diphosphate 5-triphosphate + Water → proton + hydrogenphosphate + Guanosine 3,5-bis(diphosphate)  (cytosol)
   Genes: g.1009.peg.2640

48. guanosine-3,5-bis(diphosphate) 3-diphosphatase (PPGPPDP), EC 3.1.7.2
   Water + Guanosine 3,5-bis(diphosphate) → GDP + Diphosphate  (cytosol)
   Genes: g.1009.peg.3341

49. Inosine hydrolase (INSH), EC 3.2.2.8
   Water + Inosine → Hypoxanthine + D-ribose  (cytosol)
   Genes: g.1009.peg.2118 or g.1009.peg.2904

50. Nucleoside-Diphosphate Kinase (ATP:GDP) (NDPK1), EC 2.7.4.6
   ATP + GDP ⇌ ADP + GTP  (cytosol)
   Genes: g.1009.peg.2

51. 5-Nucleotidase (dAMP) (NTD6), EC 3.1.3.5, 3.1.3.89
   dAMP(2-) + Water → 2-deoxyadenosine + hydrogenphosphate  (cytosol)
   Genes: g.1009.peg.23 or g.1009.peg.3329

52. Deoxyadenosine Deaminase (DADA), EC 3.5.4.4
   2-deoxyadenosine + Water + proton → Deoxyinosine + Ammonium  (cytosol)
   Genes: g.1009.peg.2488

53. 5-Nucleotidase (AMP) (NTD7), EC 3.1.3.5
   AMP + Water → Adenosine + hydrogenphosphate  (cytosol)
   Genes: g.1009.peg.3329 or g.1009.peg.23

54. Adenosine Kinase (ADNK1), EC 2.7.1.20, 2.7.1.74
   Adenosine + ATP → ADP + AMP + proton  (cytosol)
   Genes: g.1009.peg.1473

55. 5-Nucleotidase (dGMP) (NTD8), EC 3.1.3.5, 3.1.3.89
   dGMP + Water → Deoxyguanosine + hydrogenphosphate  (cytosol)
   Genes: g.1009.peg.23 or g.1009.peg.3329

56. 3, 5-Cyclic-Nucleotide Phosphodiesterase (PDE4), EC 3.1.4.17, 3.1.4.35
   3,5-cyclic GMP(1-) + Water → GMP + proton  (cytosol)
   Genes: g.1009.peg.3077 or g.1009.peg.1125

57. Guanylate Kinase (GMP:ATP) (GK1), EC 2.7.4.8
   ATP + GMP ⇌ ADP + GDP  (cytosol)
   Genes: (g.1009.peg.1792 or g.1009.peg.3572) or (g.1009.peg.3572 or g.1009.peg.1792)

58. guanylate kinase (GMPdATP) (GK2), EC 2.7.4.8
   dATP + GMP ⇌ dADP + GDP  (cytosol)
   Genes: g.1009.peg.3572 or g.1009.peg.1792

59. adenylate kinase (dATP) (ADK7)
   AMP + dATP ⇌ ADP + dADP  (cytosol)
   Genes: 349966.5.1500_17.peg

60. Nucleoside-Diphosphate Kinase (ATP:dADP) (NDPK8), EC 2.7.4.6
   ATP + dADP ⇌ ADP + dATP  (cytosol)
   Genes: g.1009.peg.2

61. ATP:AMP Phosphotransferase Ec:2.7.4.11 (r0345)
   ATP + dAMP(2-) ⇌ ADP + dADP  (cytosol)
   Genes: g.1009.peg.445

62. GMP Reductase (GMPR), EC 1.7.1.7
   GMP + 2 proton + Nicotinamide adenine dinucleotide phosphate - reduced → IMP + Nicotinamide adenine dinucleotide phosphate + Ammonium  (cytosol)
   Genes: 349966.5.118.peg

63. Adenylosuccinate Synthase (ADSS), EC 6.3.4.4
   L-aspartate + GTP + IMP → N6-(1,2-Dicarboxyethyl)-AMP + GDP + 2 proton + hydrogenphosphate  (cytosol)
   Genes: 349966.5.963.peg

64. IMP Dehydrogenase (IMPD), EC 1.1.1.205
   Water + IMP + Nicotinamide adenine dinucleotide → proton + Nicotinamide adenine dinucleotide - reduced + Xanthosine 5-phosphate  (cytosol)
   Genes: 349966.5.1612_19.peg

65. GMP Synthase (GMPS2), EC 6.3.5.2
   ATP + L-glutamine + Water + Xanthosine 5-phosphate → AMP + L-glutamate + GMP + 2 proton + Diphosphate  (cytosol)
   Genes: 349966.5.1613_17.peg

66. 5-Nucleotidase (GMP) (NTD9), EC 3.1.3.5
   GMP + Water → Guanosine + hydrogenphosphate  (cytosol)
   Genes: g.1009.peg.3329 or g.1009.peg.23

67. Guanosine ribohydrolase (GNNUC), EC 3.2.2.1
   Guanosine + Water → Guanine + D-ribose  (cytosol)
   Genes: g.1009.peg.2118 or g.1009.peg.2904

68. guanosine kinase (GSNK), EC 2.7.1.73
   ATP + Guanosine → ADP + GMP + proton  (cytosol)
   Genes: g.1009.peg.634

69. Guanosine Aminohydrolase (r1384), EC 3.5.4.15
   Guanosine + Water + proton ⇌ Ammonium + xanthosine  (cytosol)
   Genes: g.1009.peg.3935

70. Xanthosine hydrolase (XTSNH), EC 3.2.2.8
   Water + xanthosine → D-ribose + Xanthine  (cytosol)
   Genes: g.1009.peg.2118 or g.1009.peg.2904

71. 5-Nucleotidase (XMP) (NTD10), EC 3.1.3.5
   Water + Xanthosine 5-phosphate → hydrogenphosphate + xanthosine  (cytosol)
   Genes: g.1009.peg.3329 or g.1009.peg.23

72. Ribonucleoside-Diphosphate Reductase (ADP) (RNDR1), EC 1.17.4.1
   ADP + Reduced thioredoxin → dADP + Water + Oxidized thioredoxin  (cytosol)
   Genes: g.1009.peg.3643 or (g.1009.peg.2101 and g.1009.peg.2219 and g.1009.peg.2991) or g.1009.peg.3600

73. Ribonucleoside-Diphosphate Reductase (GDP) (RNDR2), EC 1.17.4.1
   GDP + Reduced thioredoxin → dGDP + Water + Oxidized thioredoxin  (cytosol)
   Genes: g.1009.peg.3643 or (g.1009.peg.2101 and g.1009.peg.2219 and g.1009.peg.2991) or g.1009.peg.3600

74. Ribonucleoside-Diphosphate Reductase (UDP) (RNDR4), EC 1.17.4.1
   Reduced thioredoxin + UDP → dUDP + Water + Oxidized thioredoxin  (cytosol)
   Genes: g.1009.peg.3643 or (g.1009.peg.2991 and g.1009.peg.2219 and g.1009.peg.2101) or g.1009.peg.3600

75. ribonucleoside-triphosphate reductase (ATP) (RNTR1), EC 1.17.4.2
   ATP + Reduced thioredoxin → dATP + Water + Oxidized thioredoxin  (cytosol)
   Genes: g.1009.peg.1305

76. ribonucleoside-triphosphate reductase (GTP) (RNTR2), EC 1.17.4.2
   GTP + Reduced thioredoxin → dGTP + Water + Oxidized thioredoxin  (cytosol)
   Genes: g.1009.peg.1305

77. Sulfate Adenylyltransferase (SADT), EC 2.7.7.4
   ATP + proton + sulfate → 5-adenylyl sulfate(2-) + Diphosphate  (cytosol)
   Genes: 349966.5.192_10.peg or 349966.5.193_9.peg

78. Adenylyl-Sulfate Kinase (ADSK), EC 2.7.1.25
   5-adenylyl sulfate(2-) + ATP → ADP + proton + Phosphoadenosine phosphosulfate  (cytosol)
   Genes: 349966.5.194.peg

79. Thymidine Kinase (ATP:Thymidine) (TMDK1), EC 2.7.1.145, 2.7.1.21
   ATP + Thymidine → ADP + dTMP + proton  (cytosol)
   Genes: g.1009.peg.2424

80. UMP Kinase (UMPK), EC 2.7.4.14, 2.7.4.22, 2.7.4.4
   ATP + UMP ⇌ ADP + UDP  (cytosol)
   Genes: 349966.3.peg.3597

81. ITPcytidine 5-phosphotransferase (CYTDK3), EC 2.7.4.14
   Cytidine + ITP(3-) → CMP + proton + IDP(3-)  (cytosol)
   Genes: g.1009.peg.717 or g.1009.peg.1432

82. Nucleoside-Diphosphate Kinase (ATP:IDP) (NDPK9), EC 2.7.4.6
   ATP + IDP(3-) ⇌ ADP + ITP(3-)  (cytosol)
   Genes: g.1009.peg.2

Genes: g.1009.peg.3329, g.1009.peg.1620, 349966.5.1500_17.peg, g.1009.peg.445, g.1009.peg.1047, g.1009.peg.1803, g.1009.peg.1631, g.1009.peg.1473, g.1009.peg.1089, 349966.3.peg.118, 349966.5.194.peg, 349966.5.963.peg, g.1009.peg.2438, g.1009.peg.1088, g.1009.peg.1440, g.1009.peg.315, g.1009.peg.3671, g.1009.peg.3244, g.1009.peg.1432, g.1009.peg.717, g.1009.peg.2488, g.1009.peg.3093, g.1009.peg.3572, g.1009.peg.1792, g.1009.peg.3134, g.1009.peg.2319, g.1009.peg.2424, g.1009.peg.441, g.1009.peg.1218, 349966.5.118.peg, 349966.5.1613_17.peg, g.1009.peg.2118, g.1009.peg.2904, g.1009.peg.634, g.1009.peg.2640, 349966.5.1612_19.peg, g.1009.peg.2, 349966.5.1625_16.peg, g.1009.peg.23, g.1009.peg.1125, g.1009.peg.3077, g.1009.peg.3341, g.1009.peg.3416, g.1009.peg.3643, g.1009.peg.2101, g.1009.peg.2219, g.1009.peg.2991, g.1009.peg.3600, g.1009.peg.1305, 349966.5.192_10.peg, 349966.5.193_9.peg, 349966.5.679_20.peg, 349966.3.peg.3597, g.1009.peg.3935